# Thiamine metabolism - Mangrovibacter phragmitis
KEGG pathway mphg00730
Organism: Mangrovibacter phragmitis (Prokaryotes > Bacteria > Enterobacteria > Mangrovibacter)
The steps and any description are KEGG's general ones. This genome's genes are matched to them by orthology.
Class: Metabolism > Metabolism of cofactors and vitamins

## Thiamine biosynthesis, prokaryotes, AIR (+ DXP/tyrosine) => TMP/TPP (module M00127, complete in this genome)
(1) Sulfur-carrier protein => Adenylyl-[sulfur-carrier protein]. Sulfur-carrier protein + ATP <=> Adenylyl-[sulfur-carrier protein] + Diphosphate (R07459, EC 2.7.7.73). Catalysed by sulfur carrier protein ThiS adenylyltransferase: MPHASIOC01_005174.
(2) Adenylyl-[sulfur-carrier protein] => Thiocarboxy-[sulfur-carrier protein]. [Enzyme]-S-sulfanylcysteine + Adenylyl-[sulfur-carrier protein] + Reduced acceptor <=> AMP + Thiocarboxy-[sulfur-carrier protein] + [Enzyme]-cysteine + Acceptor (R07461, EC 2.8.1.4). Catalysed by tRNA uracil 4-sulfurtransferase: thiI (MPHASIOC01_002699).
(3) New starting compound: L-Tyrosine => Iminoglycine. L-Tyrosine + S-Adenosyl-L-methionine + Reduced acceptor <=> Iminoglycine + 4-Cresol + 5'-Deoxyadenosine + L-Methionine + Acceptor (R10246, EC 4.1.99.19). Catalysed by 2-iminoacetate synthase: thiH (MPHASIOC01_005177).
(4) 1-Deoxy-D-xylulose 5-phosphate + Iminoglycine + Thiocarboxy-[sulfur-carrier protein] => 2-[(2R,5Z)-2-Carboxy-4-methylthiazol-5(2H)-ylidene]ethyl phosphate. 1-Deoxy-D-xylulose 5-phosphate + Iminoglycine + Thiocarboxy-[sulfur-carrier protein] <=> 2-[(2R,5Z)-2-Carboxy-4-methylthiazol-5(2H)-ylidene]ethyl phosphate + Sulfur-carrier protein + 2 H2O (R10247, EC 2.8.1.10). Catalysed by thiazole synthase: MPHASIOC01_005176.
(5) 2-[(2R,5Z)-2-Carboxy-4-methylthiazol-5(2H)-ylidene]ethyl phosphate => 2-(2-Carboxy-4-methylthiazol-5-yl)ethyl phosphate. Reaction R09977. No gene is listed for this step.
(6) New starting compound: Aminoimidazole ribotide => 4-Amino-2-methyl-5-(phosphooxymethyl)pyrimidine. Aminoimidazole ribotide + S-Adenosyl-L-methionine <=> 4-Amino-2-methyl-5-(phosphooxymethyl)pyrimidine + 5'-Deoxyadenosine + L-Methionine + Formate + CO (R03472, EC 4.1.99.17). Catalysed by phosphomethylpyrimidine synthase: thiC (MPHASIOC01_005172).
(7) 4-Amino-2-methyl-5-(phosphooxymethyl)pyrimidine => 4-Amino-5-hydroxymethyl-2-methylpyrimidine diphosphate. ATP + 4-Amino-2-methyl-5-(phosphooxymethyl)pyrimidine <=> ADP + 4-Amino-5-hydroxymethyl-2-methylpyrimidine diphosphate (R04509, EC 2.7.4.7). Catalysed by hydroxymethylpyrimidine/phosphomethylpyrimidine kinase: thiD (MPHASIOC01_002345).
(8) 4-Amino-5-hydroxymethyl-2-methylpyrimidine diphosphate + 2-(2-Carboxy-4-methylthiazol-5-yl)ethyl phosphate => Thiamin monophosphate. 4-Amino-5-hydroxymethyl-2-methylpyrimidine diphosphate + 2-(2-Carboxy-4-methylthiazol-5-yl)ethyl phosphate <=> Thiamin monophosphate + Diphosphate + CO2 (R10712, EC 2.5.1.3). Catalysed by thiamine-phosphate pyrophosphorylase: thiE (MPHASIOC01_005173).
(9) Thiamin monophosphate => Thiamin diphosphate. ATP + Thiamin monophosphate <=> ADP + Thiamin diphosphate (R00617, EC 2.7.4.16). Catalysed by thiamine-monophosphate kinase: thiL (MPHASIOC01_002706).

## Thiamine salvage pathway, HMP/HET => TMP (module M00899, complete in this genome)
(1) 5-(2-Hydroxyethyl)-4-methylthiazole => 4-Methyl-5-(2-phosphooxyethyl)thiazole. ATP + 5-(2-Hydroxyethyl)-4-methylthiazole <=> ADP + 4-Methyl-5-(2-phosphooxyethyl)thiazole (R04448, EC 2.7.1.50). Catalysed by hydroxyethylthiazole kinase: thiM (MPHASIOC01_002346).
(2) New starting compound: 4-Amino-5-hydroxymethyl-2-methylpyrimidine => 4-Amino-2-methyl-5-(phosphooxymethyl)pyrimidine. ATP + 4-Amino-5-hydroxymethyl-2-methylpyrimidine <=> ADP + 4-Amino-2-methyl-5-(phosphooxymethyl)pyrimidine (R03471, EC 2.7.1.49). Catalysed by hydroxymethylpyrimidine/phosphomethylpyrimidine kinase: thiD.
(3) 4-Amino-2-methyl-5-(phosphooxymethyl)pyrimidine => 4-Amino-5-hydroxymethyl-2-methylpyrimidine diphosphate. Reaction R04509 (thiD), as in step 7 of module M00127.
(4) 4-Amino-5-hydroxymethyl-2-methylpyrimidine diphosphate + 4-Methyl-5-(2-phosphooxyethyl)thiazole => Thiamin monophosphate. 4-Amino-5-hydroxymethyl-2-methylpyrimidine diphosphate + 4-Methyl-5-(2-phosphooxyethyl)thiazole <=> Diphosphate + Thiamin monophosphate (R03223, EC 2.5.1.3). Catalysed by thiamine-phosphate pyrophosphorylase: thiE.

## Further reactions
* Thiamin monophosphate => Thiamine. Thiamin monophosphate + H2O <=> Thiamine + Orthophosphate (R02135, EC 3.1.3.100). Catalysed by ribosome biogenesis GTPase / thiamine phosphate phosphatase: rsgA (MPHASIOC01_004948).
* Thiamin diphosphate => Thiamin monophosphate. Thiamin diphosphate + H2O <=> Thiamin monophosphate + Orthophosphate (R00615, EC 3.6.1.-). Catalysed by ribosome biogenesis GTPase / thiamine phosphate phosphatase: rsgA.
* Thiamin diphosphate => Thiamin triphosphate. Thiamin diphosphate + ADP <=> Thiamin triphosphate + AMP (R11319, EC 2.7.4.3). Catalysed by adenylate kinase: adk (MPHASIOC01_004116).
* Thiamine => 4-Amino-5-hydroxymethyl-2-methylpyrimidine + 5-(2-Hydroxyethyl)-4-methylthiazole. Thiamine + H2O <=> 4-Amino-5-hydroxymethyl-2-methylpyrimidine + 5-(2-Hydroxyethyl)-4-methylthiazole + H+ (R02133, EC 3.5.99.2). Catalysed by thiaminase (transcriptional activator TenA): MPHASIOC01_004732.
* Thiamine => Thiamin monophosphate. ATP + Thiamine <=> ADP + Thiamin monophosphate (R02134, EC 2.7.1.89). Catalysed by thiamine kinase: thiK (MPHASIOC01_000853).
* 4-Amino-5-aminomethyl-2-methylpyrimidine => 4-Amino-5-hydroxymethyl-2-methylpyrimidine. 4-Amino-5-aminomethyl-2-methylpyrimidine + H2O <=> 4-Amino-5-hydroxymethyl-2-methylpyrimidine + Ammonia (R09993, EC 3.5.99.2). Catalysed by thiaminase (transcriptional activator TenA): MPHASIOC01_004732.
* D-Glyceraldehyde 3-phosphate + Pyruvate => 1-Deoxy-D-xylulose 5-phosphate. Pyruvate + D-Glyceraldehyde 3-phosphate <=> 1-Deoxy-D-xylulose 5-phosphate + CO2 (R05636, EC 2.2.1.7). Catalysed by 1-deoxy-D-xylulose-5-phosphate synthase: dxs (MPHASIOC01_002703).
* [Enzyme]-cysteine + L-Cysteine => [Enzyme]-S-sulfanylcysteine. [Enzyme]-cysteine + L-Cysteine <=> [Enzyme]-S-sulfanylcysteine + L-Alanine (R07460, EC 2.8.1.7). Catalysed by cysteine desulfurase: nifS (MPHASIOC01_000874), MPHASIOC01_002827.

## Modules complete in this genome
* Thiamine biosynthesis, prokaryotes, AIR (+ DXP/tyrosine) => TMP/TPP (M00127)
* Thiamine salvage pathway, HMP/HET => TMP (M00899)
